One subsystem of 2710587.3 (emmamglass/ProbioticsAndWomensHealth), a genome-scale metabolic model of Pseudomonas iridis: 13 reactions and 20 genes.
The model file names no subsystems; reactions are grouped by the subsystem or pathway that their identifiers have in BiGG, VMH, KEGG or MetaCyc, so a group may be only a fragment of its pathway.
The model names genes by KEGG entries, such as roo:G5S37_31785. These are probably homologs, not this organism's own genes.

reaction | equation | compartment | EC | gene rule | PMID
(5-Glutamyl)-peptide:amino-acid 5-glutamyltransferase | R-S-Glutathione + H2O <=> R-S-Cysteinylglycine + L-Glutamate | cytosol | 2.3.2.2 | roo:G5S37_31785 or pfo:Pfl01_4764 or pfo:Pfl01_3565 | -
Glutathione Gamma-Glutamylaminopeptidase | H2O + GSH <=> L-Glutamate + Cys-Gly | cytosol | 2.3.2.2, 3.4.19.13 | roo:G5S37_31785 or pfo:Pfl01_4764 or pfo:Pfl01_3565 | -
Gamma-Glutamylcysteine Synthetase | ATP + L-Glutamate + L-Cysteine => gamma-Glutamylcysteine + ADP + Phosphate + H+ | cytosol | 6.3.2.2 | fra:Francci3_2911 or pke:DLD99_01320 or fre:Franean1_2292 | -
Glutathione Synthase | ATP + Glycine + gamma-Glutamylcysteine => ADP + Phosphate + GSH + H+ | cytosol | 6.3.2.3 | pke:DLD99_27035 | -
Glutathione:L-Amino-Acid 5-Glutamyltransferase | GSH + L-Amino acid <=> (5-L-Glutamyl)-L-amino acid + Cys-Gly | cytosol | 2.3.2.2 | roo:G5S37_31785 or pfo:Pfl01_4764 or pfo:Pfl01_3565 | -
L-cysteinylglycine dipeptidase | Cys-Gly + H2O <=> Glycine + L-Cysteine | cytosol | 3.4.11.1, 3.4.11.2, 3.4.11.23 | colw:A3Q33_03415 or pkr:AYO71_13645 or pfo:Pfl01_0989 | -
Cytosol Aminopeptidase | R-S-Cysteinylglycine + H2O <=> R-S-Alanine + Glycine | cytosol | 3.4.11.1, 3.4.11.2, 3.4.11.23 | colw:A3Q33_03415 or pkr:AYO71_13645 or pfo:Pfl01_0989 | -
gamma-L-Glutamyl-L-cysteinyl-glycine:spermidine ligase (ADP-forming) | ATP + GSH + Spermidine => Glutathionylspermidine + ADP + Phosphate + H+ | cytosol | 6.3.1.8, 6.3.1.9 | orb:IPMB12_02005 | -
gamma-L-Glutamyl-L-cysteinyl-glycine:spermidine amidase | H2O + Glutathionylspermidine <=> GSH + Spermidine | cytosol | 3.5.1.-, 3.5.1.78 | orb:IPMB12_02005 | -
GLUTATHIONE PEROXIDASE 6 | H2O2 + 2 GSH => 2 H2O + Oxidized glutathione | cytosol | 1.11.1.9 | pkr:AYO71_11160 or ppuu:PputUW4_00801 or pkr:AYO71_21720 | -
Glutathione Reductase (Nadph) | NADPH + H+ + Oxidized glutathione <=> NADP + 2 GSH | cytosol | 1.6.4.2, 1.8.1.7 | pke:DLD99_15310 | -
S-adenosylmethioninamine:cadaverine 3-aminopropyltransferase | Cadaverine + S-Adenosylmethioninamine <=> Aminopropylcadaverine + H+ + 5-Methylthioadenosine | cytosol | 2.5.1.16 | pkr:AYO71_11580 or pphe:PP2015_629 or enm:EBS_0672 | -
Isocitrate Dehydrogenase (Nadp+) | NADP + Isocitrate => NADPH + CO2 + 2-Oxoglutarate | cytosol | 1.1.1.42 | pke:DLD99_17955 or pkr:AYO71_19590 | -

Subsystem: Glutathione metabolism